A KEGG organism pathway
Organism: Aeromicrobium senzhongii (Prokaryotes > Bacteria > Actinomycetota > Aeromicrobium)
Genes are placed on KEGG's reference pathway by orthology. The organism may not use every step.

[Interactions and regulation (reference wiring, genes placed by orthology)]
Sulfate/Thiosulfate is linked to the complex of H9L21_12825 [cysA] + H9L21_12820 [cysW] + cysT (relation type not given).
Orthophosphate is linked to the complex of H9L21_01305 [pstB] + pstA + pstC + pstS (relation type not given).
Teichoic acid is linked to the complex of H9L21_12435 [tagH] + H9L21_12430 [tagG] (relation type not given).
Hemine is linked to the complex of H9L21_04540 [hrtA] + H9L21_04535 [hrtB] (relation type not given).
Fe3+ is linked to the complex of H9L21_11770 [afuC] + H9L21_11765 [afuB] + H9L21_11680 [afuA]/H9L21_11695 [afuA] (relation type not given).
Molybdate is linked to the complex of H9L21_09615 [modC] + modB + modA (relation type not given).
L-Glutamate is linked to the complex of H9L21_09210 [gluA] + H9L21_09225 [gluD] + H9L21_09220 [gluC] + H9L21_09215 [gluB] (relation type not given).
Maltose/Maltodextrin is linked to ugpC (relation type not given).
Galactose oligosaccharide/Cyclomaltodextrin/Maltodextrin is linked to ugpC (relation type not given).
L-Valine/L-Leucine/L-Isoleucine is linked to the complex of H9L21_15215 [livF] group (H9L21_15215 [livF], H9L21_02840 [livF], H9L21_08330 [livF], H9L21_09160 [livF]) + H9L21_15220 [livG] group (H9L21_15220 [livG], H9L21_02835 [livG], H9L21_08335 [livG], H9L21_09155 [livG]) + H9L21_15235 [livM] group (H9L21_15235 [livM], H9L21_02850 [livM], H9L21_08340 [livM], H9L21_09150 [livM]) + H9L21_15230 [livH] group (H9L21_15230 [livH], H9L21_02845 [livH], H9L21_08345 [livH], H9L21_09145 [livH]) + H9L21_02855 [livK]/H9L21_08350 [livK]/H9L21_09165 [livK] (relation type not given).
Melibiose/Raffinose/Isomaltotriose is linked to ugpC (relation type not given).
Mannitol/D-Sorbitol is linked to ugpC (relation type not given).
D-Methionine is linked to the complex of H9L21_04080 [metN] + H9L21_04085 [metI] + H9L21_04075 [metQ] (relation type not given).
Urea is linked to the complex of urtE + urtD + urtC + urtB + urtA/H9L21_10770 [urtA] (relation type not given).
Sucrose/Maltose/alpha,alpha-Trehalose is linked to ugpC (relation type not given).
Oligopeptide is linked to the complex of H9L21_10270 [oppF] + H9L21_10275 [oppC] + H9L21_10280 [oppB] + H9L21_10285 [oppA] (relation type not given).
alpha,alpha-Trehalose/Maltose is linked to the complex of H9L21_03710 [thuG] + H9L21_03715 [thuF] + H9L21_03720 [thuE] (relation type not given).
Glutathione is linked to the complex of H9L21_02570 [gsiD] + H9L21_15100 [gsiB] (relation type not given).
Cellobiose is linked to the complex of ugpC + H9L21_09375 [cebG] + H9L21_09380 [cebF] + H9L21_09385 [cebE] (relation type not given).
alpha-1,5-L-Arabinobiose/alpha-1,5-L-Arabinotriose/alpha-1,5-L-Arabinotetraose is linked to ugpC (relation type not given).
Chitobiose is linked to ugpC (relation type not given).
Phospholipid is linked to the complex of H9L21_14075 [mlaF] + H9L21_14065 [mlaE]/H9L21_14070 [mlaE] + H9L21_14035 [mlaD] group (H9L21_14035 [mlaD], H9L21_14040 [mlaD], H9L21_14045 [mlaD], H9L21_14050 [mlaD], H9L21_14055 [mlaD], H9L21_14060 [mlaD]) (relation type not given).
Coelichelin/Fe-enterobactin is linked to the complex of H9L21_13645 [fagD] + H9L21_13650 [fepD] + H9L21_13660 [fepC] + H9L21_13655 [fepG] (relation type not given).
D-Glucose/D-Mannose is linked to ugpC (relation type not given).
Adenosine/Inosine/Uridine is linked to the complex of H9L21_12710 [bmpA] + H9L21_12695 [nupC] + H9L21_12705 [nupA] + H9L21_12700 [nupB] (relation type not given).
Zinc cation is linked to the complex of H9L21_07440 [znuC] + H9L21_07435 [znuB] + H9L21_07445 [znuA] (relation type not given).
D-Xylose is linked to the complex of H9L21_00040 [xylG]/H9L21_04040 [xylG] + H9L21_04045 [xylH] + H9L21_00045 [xylF]/H9L21_04035 [xylF] (relation type not given).
AI-2/D-Ribose/D-Xylose is linked to the complex of H9L21_14515 [rbsA] + H9L21_14510 [rbsC] (relation type not given).
Cobalt ion is linked to H9L21_10835 [cbiM] (relation type not given).
Nickel is linked to H9L21_10835 [cbiM] (relation type not given).
Biotin is linked to the complex of H9L21_00880 [bioN] + H9L21_00885 [bioM] + H9L21_00890 [bioY] (relation type not given).
Biotin is linked to the complex of H9L21_13610 [ecfT]/H9L21_14085 [ecfT] + H9L21_00890 [bioY] (relation type not given).
myo-Inositol is linked to H9L21_14520 [inositol transport system substrate-binding protein]/H9L21_14535 [inositol transport system substrate-binding protein] (relation type not given).

[Genes]
H9L21_12810: sulfate ABC transporter substrate-binding protein [K23163]
cysT (H9L21_12815): sulfate ABC transporter permease subunit CysT [K02046]
H9L21_12820: sulfate ABC transporter permease [K02047]
H9L21_12825: sulfate ABC transporter ATP-binding protein [K02045; EC 7.3.2.3]
modA (H9L21_09625): molybdate ABC transporter substrate-binding protein [K02020]
modB (H9L21_09620): molybdate ABC transporter permease subunit [K02018]
H9L21_09615: ABC transporter ATP-binding protein [K02017; EC 7.3.2.5]
H9L21_11680: extracellular solute-binding protein [K02012]
H9L21_11695: extracellular solute-binding protein [K02012]
H9L21_11765: iron ABC transporter permease [K02011]
H9L21_11770: ABC transporter ATP-binding protein [K02010; EC 7.2.2.7]
ugpC (H9L21_03705): sn-glycerol-3-phosphate ABC transporter ATP-binding protein UgpC [K10112; EC 7.5.2.-]
ugpC (H9L21_09360): sn-glycerol-3-phosphate ABC transporter ATP-binding protein UgpC [K10112; EC 7.5.2.-]
H9L21_03720: ABC transporter substrate-binding protein [K10236]
H9L21_03715: sugar ABC transporter permease [K10237]
H9L21_03710: carbohydrate ABC transporter permease [K10238]
H9L21_09385: extracellular solute-binding protein [K10240]
H9L21_09380: sugar ABC transporter permease [K10241]
H9L21_09375: carbohydrate ABC transporter permease [K10242]
H9L21_14035: MCE family protein [K02067]
H9L21_14040: MCE family protein [K02067]
H9L21_14045: MCE family protein [K02067]
H9L21_14050: MCE family protein [K02067]
H9L21_14055: MCE family protein [K02067]
H9L21_14060: MCE family protein [K02067]
H9L21_14065: ABC transporter permease [K02066]
H9L21_14070: ABC transporter permease [K02066]
H9L21_14075: ABC transporter ATP-binding protein [K02065]
H9L21_12710: BMP family ABC transporter substrate-binding protein [K07335]
H9L21_12700: ABC transporter permease [K23535]
H9L21_12695: ABC transporter permease [K23536]
H9L21_12705: ABC transporter ATP-binding protein [K23537]
H9L21_14510: ABC transporter permease [K10440]
H9L21_14515: sugar ABC transporter ATP-binding protein [K10441; EC 7.5.2.7]
H9L21_00045: sugar ABC transporter substrate-binding protein [K10543]
H9L21_04035: substrate-binding domain-containing protein [K10543]
H9L21_04045: sugar ABC transporter permease [K10544]
H9L21_00040: sugar ABC transporter ATP-binding protein [K10545; EC 7.5.2.10]
H9L21_04040: sugar ABC transporter ATP-binding protein [K10545; EC 7.5.2.10]
H9L21_14520: sugar ABC transporter substrate-binding protein [K17213]
H9L21_14535: sugar ABC transporter substrate-binding protein [K17213]
pstS (H9L21_01320): phosphate ABC transporter substrate-binding protein PstS [K02040]
pstC (H9L21_01315): phosphate ABC transporter permease subunit PstC [K02037]
pstA (H9L21_01310): phosphate ABC transporter permease PstA [K02038]
H9L21_01305: phosphate ABC transporter ATP-binding protein [K02036; EC 7.3.2.1]
H9L21_09215: glutamate ABC transporter substrate-binding protein [K10005]
H9L21_09220: amino acid ABC transporter permease [K10006]
H9L21_09225: amino acid ABC transporter permease [K10007]
H9L21_09210: amino acid ABC transporter ATP-binding protein [K10008; EC 7.4.2.1]
H9L21_02855: ABC transporter substrate-binding protein [K01999]
H9L21_08350: ABC transporter substrate-binding protein [K01999]
H9L21_09165: ABC transporter substrate-binding protein [K01999]
H9L21_15230: branched-chain amino acid ABC transporter permease [K01997]
H9L21_02845: branched-chain amino acid ABC transporter permease [K01997]
H9L21_08345: branched-chain amino acid ABC transporter permease [K01997]
H9L21_09145: branched-chain amino acid ABC transporter permease [K01997]
H9L21_15235: branched-chain amino acid ABC transporter permease [K01998]
H9L21_02850: branched-chain amino acid ABC transporter permease [K01998]
H9L21_08340: branched-chain amino acid ABC transporter permease [K01998]
H9L21_09150: branched-chain amino acid ABC transporter permease [K01998]
H9L21_15220: ABC transporter ATP-binding protein [K01995]
H9L21_02835: ABC transporter ATP-binding protein [K01995]
H9L21_08335: ABC transporter ATP-binding protein [K01995]
H9L21_09155: ABC transporter ATP-binding protein [K01995]
H9L21_15215: ABC transporter ATP-binding protein [K01996]
H9L21_02840: ABC transporter ATP-binding protein [K01996]
H9L21_08330: ABC transporter ATP-binding protein [K01996]
H9L21_09160: ABC transporter ATP-binding protein [K01996]
H9L21_04075: methionine ABC transporter substrate-binding protein [K02073]
H9L21_04085: ABC transporter permease [K02072]
H9L21_04080: methionine ABC transporter ATP-binding protein [K02071]
H9L21_10770: substrate-binding domain-containing protein [K11959]
urtA (H9L21_10825): urea ABC transporter substrate-binding protein [K11959]
urtB (H9L21_10820): urea ABC transporter permease subunit UrtB [K11960]
urtC (H9L21_10815): urea ABC transporter permease subunit UrtC [K11961]
urtD (H9L21_10810): urea ABC transporter ATP-binding protein UrtD [K11962]
urtE (H9L21_10805): urea ABC transporter ATP-binding subunit UrtE [K11963]
H9L21_10285: ABC transporter substrate-binding protein [K15580]
H9L21_10280: ABC transporter permease [K15581]
H9L21_10275: ABC transporter permease [K15582]
H9L21_10270: ABC transporter ATP-binding protein [K10823, K15583]
H9L21_15100: ABC transporter family substrate-binding protein [K13889]
H9L21_02570: ABC transporter permease [K13891]
H9L21_13645: iron-siderophore ABC transporter substrate-binding protein [K25286]
H9L21_13650: iron ABC transporter permease [K23186]
H9L21_13655: iron ABC transporter permease [K23187]
H9L21_13660: ABC transporter ATP-binding protein [K23188; EC 7.2.2.17, 7.2.2.-]
H9L21_07445: zinc ABC transporter substrate-binding protein [K09815]
H9L21_07435: metal ABC transporter permease [K09816]
H9L21_07440: metal ABC transporter ATP-binding protein [K09817; EC 7.2.2.20]
H9L21_10835: energy-coupling factor ABC transporter permease [K02007]
H9L21_00890: biotin transporter BioY [K03523]
H9L21_00880: energy-coupling factor transporter transmembrane protein EcfT [K16783]
H9L21_00885: energy-coupling factor ABC transporter ATP-binding protein [K16784; EC 7.6.2.-]
H9L21_13610: energy-coupling factor transporter transmembrane protein EcfT [K16785]
H9L21_14085: energy-coupling factor transporter transmembrane protein EcfT [K16785]
H9L21_12430: ABC transporter permease [K09692]
H9L21_12435: ABC transporter ATP-binding protein [K09693; EC 7.5.2.4]
H9L21_04535: FtsX-like permease family protein [K09813]
H9L21_04540: ABC transporter ATP-binding protein [K09814; EC 7.6.2.-]
H9L21_12160: FtsX-like permease family protein [K09811]
ftsE (H9L21_12165): cell division ATP-binding protein FtsE [K09812]
H9L21_07550: ABC transporter ATP-binding protein [K18887]
H9L21_07555: ABC transporter ATP-binding protein [K18888]

[Compounds on the reference map, across all species]
Orthophosphate; L-Glutamate; D-Glucose; Heme; Manganese; Glycine; Zinc cation; L-Alanine; L-Lysine; L-Aspartate; Glutathione; Sulfate; L-Arginine; L-Glutamine; L-Serine; Copper; L-Ornithine; L-Phenylalanine; Urea; Nitrite; Sucrose; sn-Glycerol 3-phosphate; D-Fructose; Oligopeptide; Dipeptide; Choline; Glycerol; Biotin; D-Ribose; L-Leucine; Putrescine; L-Histidine; myo-Inositol; N-Acetyl-D-glucosamine; L-Proline; L-Amino acid; D-Mannose; Cobalt ion; D-Xylose; L-Valine; Cellobiose; L-Threonine; Maltose; Adenosine; Lactose; Nitrate; Taurine; Riboflavin; L-Arabinose; HCO3-; Nickel; Inosine; Uridine; Spermidine; Thiosulfate; Deoxyguanosine; D-Galacturonate; Lipopolysaccharide; Thiamine; Xylitol; Guanosine; Mannitol; L-Isoleucine; 5-Aminolevulinate; Pectate; Cytidine; Carnitine; L-Cystine; Raffinose; Erythritol; Deoxyuridine; Deoxyadenosine; Betaine; D-Sorbitol; D-Methionine; Phospholipid; Deoxycytidine; Choline sulfate; Cyclomaltodextrin; alpha,alpha-Trehalose; Orthophosphoric monoester; Hydroxyproline; Inositol 1-phosphate; 4-Trimethylammoniobutanoate; 4-Amino-5-hydroxymethyl-2-methylpyrimidine; Sodium cation; Cyanate; D-Allose; Phthalate; Xylobiose; Bacitracin; Chitobiose; Nopaline; D-Rhamnose; Xanthosine; Lipoprotein; Maltotriose; Maltodextrin; Oleandomycin; Isomaltotriose; Digalacturonate; 2-Aminoethylphosphonate; Galactose oligosaccharide; Methyl beta-D-galactoside; (E)-4-(Trimethylammonio)but-2-enoate; Octopine; Ciprofloxacin; Melibiose; Deoxyinosine; Vitamin B12; Fe(III)hydroxamate; Fe(III)dicitrate; Fe-enterobactin; Molybdate; Norfloxacin; Capsular polysaccharide; Lipo-oligosaccharide; Teichoic acid; Hemine; Sparfloxacin; Moxifloxacin; Polymyxin B; Colistin sulfate; Fe2+; Fe3+; Alkanesulfonate; Coelichelin; AI-2; Mannopine; Nickel(2+); N-Formyl-4-amino-5-aminomethyl-2-methylpyrimidine; alpha-1,5-L-Arabinobiose; alpha-1,5-L-Arabinotriose; alpha-1,5-L-Arabinotetraose; Aldotetraouronic acid; Tungstate; D-Galactofuranose; S-Methyl-L-cysteine; Maltotetraose

Name of this pathway: ABC transporters - Aeromicrobium senzhongii
KEGG pathway asez02010
Class: Environmental Information Processing > Membrane transport

The ATP-binding cassette (ABC) transporters form one of the largest known protein families, and are widespread in bacteria, archaea, and eukaryotes. They couple ATP hydrolysis to active transport of a wide variety of substrates such as ions, sugars, lipids, sterols, peptides, proteins, and drugs. The structure of a prokaryotic ABC transporter usually consists of three components; typically two integral membrane proteins each having six transmembrane segments, two peripheral proteins that bind and hydrolyze ATP, and a periplasmic (or lipoprotein) substrate-binding protein. Many of the genes for the three components form operons as in fact observed in many bacterial and archaeal genomes. On the other hand, in a typical eukaryotic ABC transporter, the membrane spanning protein and the ATP-binding protein are fused, forming a multi-domain protein with the membrane-spanning domain (MSD) and the nucleotide-binding domain (NBD).
